D-glycero-D-manno-heptose 7-phosphate biosynthesis in Leminorella richardii

Class: Carbohydrate biosynthesis. Proteins placed by automatic annotation (unreviewed entries).

Sub-pathway: D-glycero-alpha-D-manno-heptose 7-phosphate and D-glycero-beta-D-manno-heptose 7-phosphate from sedoheptulose 7-phosphate
Step 1 of 1: D-sedoheptulose-7-phosphate isomerase (EC 5.3.1.28). Genes: gmhA (NCTC12151_01096, A0A2X4URM7)
  2 D-sedoheptulose 7-phosphate = D-glycero-alpha-D-manno-heptose 7-phosphate + D-glycero-beta-D-manno-heptose 7-phosphate [RHEA:27489]
